Amino sugar and nucleotide sugar metabolism - Lethenteron reissneri (Far Eastern brook lamprey)
KEGG pathway lrj00520
Organism: Lethenteron reissneri (Far Eastern brook lamprey) (Eukaryotes > Animals > other Vertebrates > Jawless fishes)
Genes are placed on KEGG's reference pathway by orthology. The organism may not use every step.
Class: Metabolism > Glycan biosynthesis and metabolism

[UDP-GlcNAc biosynthesis, eukaryotes, Fru-6P => UDP-GlcNAc (module M00892, complete in this genome)]
(1) D-Fructose 6-phosphate => D-Glucosamine 6-phosphate. L-Glutamine + D-Fructose 6-phosphate <=> L-Glutamate + D-Glucosamine 6-phosphate (R00768, EC 2.6.1.16). Catalysed by glutamine---fructose-6-phosphate transaminase (isomerizing): 133350568, 133354554.
(2) D-Glucosamine 6-phosphate => N-Acetyl-D-glucosamine 6-phosphate. Acetyl-CoA + D-Glucosamine 6-phosphate <=> CoA + N-Acetyl-D-glucosamine 6-phosphate (R02058, EC 2.3.1.4). Catalysed by glucosamine-phosphate N-acetyltransferase: GNPNAT1 (133341484).
(3) N-Acetyl-D-glucosamine 6-phosphate <=> N-Acetyl-alpha-D-glucosamine 1-phosphate (R08193, EC 5.4.2.3). Catalysed by phosphoacetylglucosamine mutase: PGM3 (133356942).
(4) N-Acetyl-alpha-D-glucosamine 1-phosphate => UDP-N-acetyl-alpha-D-glucosamine. UTP + N-Acetyl-alpha-D-glucosamine 1-phosphate <=> Diphosphate + UDP-N-acetyl-alpha-D-glucosamine (R00416, EC 2.7.7.23). Catalysed by UDP-N-acetylglucosamine/UDP-N-acetylgalactosamine diphosphorylase: 133348615, 133360120, 133360158.

[UDP-Glc biosynthesis, Glc => UDP-Glc (module M00549, complete in this genome)]
(1) alpha-D-Glucose => alpha-D-Glucose 6-phosphate. ATP + alpha-D-Glucose <=> ADP + alpha-D-Glucose 6-phosphate (R01786, EC 2.7.1.1, 2.7.1.2). Catalysed by hexokinase: 133340363, 133343558; glucokinase: GCK (133343469).
(2) alpha-D-Glucose 6-phosphate <=> D-Glucose 1-phosphate. D-Glucose 1-phosphate <=> alpha-D-Glucose 6-phosphate (R00959, EC 5.4.2.2). Catalysed by phosphoglucomutase: PGM1 (133349268); phosphoglucomutase / phosphopentomutase: PGM2 (133343019).
(3) D-Glucose 1-phosphate <=> UDP-glucose. UTP + D-Glucose 1-phosphate <=> Diphosphate + UDP-glucose (R00289, EC 2.7.7.9). Catalysed by UTP--glucose-1-phosphate uridylyltransferase: 133341274, UGP2 (133356292).

[GDP-Man biosynthesis, Man => GDP-Man (module M01015, complete in this genome)]
(1) D-Mannose => D-Mannose 6-phosphate. ATP + D-Mannose <=> ADP + D-Mannose 6-phosphate (R01326, EC 2.7.1.1). Catalysed by hexokinase: 133340363, 133343558.
(2) D-Mannose 6-phosphate <=> D-Mannose 1-phosphate (R01818, EC 5.4.2.8). Catalysed by phosphomannomutase: 133348051.
(3) D-Mannose 1-phosphate <=> GDP-mannose. GTP + D-Mannose 1-phosphate <=> Diphosphate + GDP-mannose (R00885, EC 2.7.7.13). Catalysed by mannose-1-phosphate guanylyltransferase: GMPPA (133345144), GMPPB (133349411).

[Further reactions]
N-Acetyl-alpha-D-galactosamine 1-phosphate <=> UDP-N-acetyl-D-galactosamine. UTP + N-Acetyl-alpha-D-galactosamine 1-phosphate <=> Diphosphate + UDP-N-acetyl-D-galactosamine (R10183, EC 2.7.7.83). Catalysed by UDP-N-acetylglucosamine/UDP-N-acetylgalactosamine diphosphorylase: 133348615, 133360120, 133360158.
UDP-glucose => UDP-glucuronate. UDP-glucose + H2O + 2 NAD+ <=> UDP-glucuronate + 2 NADH + 2 H+ (R00286, EC 1.1.1.22). Catalysed by UDPglucose 6-dehydrogenase: UGDH (133342898), 133357757.
N-Acetyl-D-glucosamine => N-Acetyl-D-glucosamine 6-phosphate. ATP + N-Acetyl-D-glucosamine <=> ADP + N-Acetyl-D-glucosamine 6-phosphate (R01201, EC 2.7.1.59). Catalysed by N-acetylglucosamine kinase: NAGK (133343389).
D-Fructose 6-phosphate <=> D-Mannose 6-phosphate. D-Mannose 6-phosphate <=> D-Fructose 6-phosphate (R00772, EC 5.3.1.8). Catalysed by mannose-6-phosphate isomerase: MPI (133347620).
alpha-D-Galactose 1-phosphate <=> UDP-alpha-D-galactose. UDP-glucose + alpha-D-Galactose 1-phosphate <=> D-Glucose 1-phosphate + UDP-alpha-D-galactose (R00955, EC 2.7.7.12). Catalysed by UDPglucose--hexose-1-phosphate uridylyltransferase: GALT (133346705).
UDP-glucose <=> UDP-alpha-D-galactose (R00291, EC 5.1.3.2). Catalysed by UDP-glucose 4-epimerase: 133352918.
D-Glucuronate => D-Glucuronate 1-phosphate. ATP + D-Glucuronate <=> ADP + D-Glucuronate 1-phosphate (R01476, EC 2.7.1.43). Catalysed by glucuronokinase: 133342416.
UDP-N-acetyl-alpha-D-glucosamine => Chitin. UDP-N-acetyl-alpha-D-glucosamine + Chitin <=> UDP + Chitin (R02335, EC 2.4.1.16). Catalysed by chitin synthase: 133359432, 133359437, 133359440, 133359514, 133359701.
Chitin => N-Acetyl-D-glucosamine. Chitin + H2O <=> N-Acetyl-D-glucosamine + Chitin (R01206, EC 3.2.1.14). Catalysed by chitinase: 133359759, 133359931, 133359964.
N-Acetyl-D-glucosamine <=> N-Acetyl-D-mannosamine (R01207, EC 5.1.3.8). Catalysed by N-acylglucosamine 2-epimerase: RENBP (133356399).
N-Acetyl-D-glucosamine 6-phosphate => D-Glucosamine 6-phosphate. N-Acetyl-D-glucosamine 6-phosphate + H2O <=> D-Glucosamine 6-phosphate + Acetate (R02059, EC 3.5.1.25). Catalysed by N-acetylglucosamine-6-phosphate deacetylase: AMDHD2 (133340609).
D-Glucosamine => D-Glucosamine 6-phosphate. ATP + D-Glucosamine <=> ADP + D-Glucosamine 6-phosphate (R01961, EC 2.7.1.1). Catalysed by hexokinase: 133340363, 133343558.
Chitin => Chitobiose. Chitin + H2O <=> Chitobiose + Chitin (R02334, EC 3.2.1.14). Catalysed by chitinase: 133359759, 133359931, 133359964.
Chitobiose => N-Acetyl-D-glucosamine. Chitobiose + H2O <=> 2 N-Acetyl-D-glucosamine (R00022, EC 3.2.1.52). Catalysed by hexosaminidase: 133346647.
alpha-D-Glucose 6-phosphate <=> beta-D-Fructose 6-phosphate (R02740, EC 5.3.1.9). Catalysed by glucose-6-phosphate isomerase: 133340431, 133357919, 133357926, 133357939.
alpha-D-Glucose 6-phosphate <=> D-Fructose 6-phosphate (R13199, EC 5.3.1.9). Catalysed by glucose-6-phosphate isomerase: 133340431, 133357919, 133357926, 133357939.
D-Fructose => D-Fructose 6-phosphate. ATP + D-Fructose <=> ADP + D-Fructose 6-phosphate (R00760, EC 2.7.1.1). Catalysed by hexokinase: 133340363, 133343558.
N-Acetyl-D-galactosamine => N-Acetyl-alpha-D-galactosamine 1-phosphate. N-Acetyl-D-galactosamine + ATP <=> N-Acetyl-alpha-D-galactosamine 1-phosphate + ADP (R08967, EC 2.7.1.157). Catalysed by N-acetylgalactosamine kinase: GALK2 (133346733).

[Modules complete in this genome]
UDP-Glc biosynthesis, Glc => UDP-Glc (M00549)
UDP-GlcNAc biosynthesis, eukaryotes, Fru-6P => UDP-GlcNAc (M00892)
UDP-GlcNAc biosynthesis, GlcNAc => UDP-GlcNAc (M01003)
GDP-Man biosynthesis, Man => GDP-Man (M01015)
GDP-Man biosynthesis, Fru-6P => GDP-Man (M01000)
